A KEGG organism pathway
Organism: Nannocystis punicea (Prokaryotes > Bacteria > Myxococcota > Nannocystis)
The steps and any description are KEGG's general ones. This genome's genes are matched to them by orthology.

## Reaction sequence 1
1) Glycine + Lipoylprotein <=> [Protein]-S8-aminomethyldihydrolipoyllysine + CO2 (R03425, EC 1.4.4.2). Catalysed by glycine cleavage system P protein (glycine dehydrogenase): gcvP (O0S08_14505).
2) [Protein]-S8-aminomethyldihydrolipoyllysine + Tetrahydrofolate <=> Dihydrolipoylprotein + 5,10-Methylenetetrahydrofolate + Ammonia (R04125, EC 2.1.2.10). Catalysed by glycine cleavage system T protein (aminomethyltransferase): gcvT (O0S08_17430).
3) Dihydrolipoylprotein => Lipoylprotein. Dihydrolipoylprotein + NAD+ <=> Lipoylprotein + NADH + H+ (R03815, EC 1.8.1.4). Catalysed by dihydrolipoyl dehydrogenase: lpdA (O0S08_09100), O0S08_44160, lpdA (O0S08_48595).
4) From the substrate of step 2: Glycine + Tetrahydrofolate => Ammonia + 5,10-Methylenetetrahydrofolate. Glycine + Tetrahydrofolate + NAD+ <=> 5,10-Methylenetetrahydrofolate + Ammonia + CO2 + NADH + H+ (R01221, EC 1.4.1.27). Catalysed by glycine cleavage system P protein (glycine dehydrogenase): gcvP; dihydrolipoyl dehydrogenase: lpdA, O0S08_44160; glycine cleavage system T protein (aminomethyltransferase): gcvT; glycine cleavage system H protein: gcvH (O0S08_17425), O0S08_21825, gcvH (O0S08_32090).

## Reaction sequence 2
1) L-Serine + L-Homocysteine => L-Cystathionine. L-Serine + L-Homocysteine <=> L-Cystathionine + H2O (R01290, EC 4.2.1.22). Catalysed by cystathionine beta-synthase: O0S08_21505.
2) L-Cystathionine <=> L-Cysteine. L-Cystathionine + H2O <=> L-Cysteine + Ammonia + 2-Oxobutanoate (R01001, EC 4.4.1.1). Catalysed by cystathionine gamma-lyase: O0S08_21500.

## Reaction sequence 3 (genes listed for only part of it)
1) L-Aspartate => 4-Phospho-L-aspartate. ATP + L-Aspartate <=> ADP + 4-Phospho-L-aspartate (R00480, EC 2.7.2.4). Catalysed by aspartate kinase: O0S08_16130, O0S08_48575.
2) 4-Phospho-L-aspartate => L-Aspartate 4-semialdehyde. Reaction R02291. No gene is listed for this step.
3) L-Aspartate 4-semialdehyde <=> L-Homoserine. L-Homoserine + NAD+ <=> L-Aspartate 4-semialdehyde + NADH + H+ (R01773, EC 1.1.1.3). Catalysed by homoserine dehydrogenase: O0S08_46285. Alternatively: L-Homoserine + NADP+ <=> L-Aspartate 4-semialdehyde + NADPH + H+ (R01775, EC 1.1.1.3). Catalysed by homoserine dehydrogenase: O0S08_46285.
4) L-Homoserine => O-Phospho-L-homoserine. ATP + L-Homoserine <=> ADP + O-Phospho-L-homoserine (R01771, EC 2.7.1.39). Catalysed by homoserine kinase: O0S08_15070.
5) O-Phospho-L-homoserine => L-Threonine. O-Phospho-L-homoserine + H2O <=> L-Threonine + Orthophosphate (R01466, EC 4.2.3.1). Catalysed by threonine synthase: thrC (O0S08_20865).

## Reaction sequence 4 (genes listed for only part of it)
1) 3-Phospho-D-glycerate <=> 3-Phosphonooxypyruvate. 3-Phospho-D-glycerate + NAD+ <=> 3-Phosphonooxypyruvate + NADH + H+ (R01513, EC 1.1.1.95). Catalysed by D-3-phosphoglycerate dehydrogenase / 2-oxoglutarate reductase: serA (O0S08_01195).
2) 3-Phosphonooxypyruvate <=> O-Phospho-L-serine. O-Phospho-L-serine + 2-Oxoglutarate <=> 3-Phosphonooxypyruvate + L-Glutamate (R04173, EC 2.6.1.52). Catalysed by phosphoserine aminotransferase: serC (O0S08_44775).
3) O-Phospho-L-serine => L-Serine. Reaction R00582. No gene is listed for this step.

## Further reactions
  Glycine <=> L-Serine. 5,10-Methylenetetrahydrofolate + Glycine + H2O <=> Tetrahydrofolate + L-Serine (R00945, EC 2.1.2.1). Catalysed by glycine hydroxymethyltransferase: O0S08_17195.
  L-Serine => Pyruvate. L-Serine <=> Pyruvate + Ammonia (R00220, EC 4.3.1.17, 4.3.1.19). Catalysed by L-serine/L-threonine ammonia-lyase: O0S08_13295.
  Betaine aldehyde => Betaine. Betaine aldehyde + NAD+ + H2O <=> Betaine + NADH + 2 H+ (R02565, EC 1.2.1.8). Catalysed by betaine-aldehyde dehydrogenase: O0S08_33305.
  Betaine aldehyde => Betaine. Betaine aldehyde + NADP+ + H2O <=> Betaine + NADPH + 2 H+ (R02566, EC 1.2.1.8). Catalysed by betaine-aldehyde dehydrogenase: O0S08_33305.
  L-Threonine <=> Glycine. L-Threonine <=> Glycine + Acetaldehyde (R00751, EC 4.1.2.48). Catalysed by threonine aldolase: O0S08_49000.
  Glycine => Glyoxylate. Glycine + H2O + Oxygen <=> Glyoxylate + Ammonia + Hydrogen peroxide (R00366, EC 1.4.3.3). Catalysed by D-amino-acid oxidase: O0S08_13595.
  Glycine <=> L-2-Amino-3-oxobutanoic acid. Acetyl-CoA + Glycine <=> CoA + L-2-Amino-3-oxobutanoic acid (R00371, EC 2.3.1.29). Catalysed by glycine C-acetyltransferase: kbl (O0S08_29650).
  Aminoacetone => Methylglyoxal. Aminoacetone + H2O + Oxygen <=> Methylglyoxal + Ammonia + Hydrogen peroxide (R02529, EC 1.4.3.4). Catalysed by monoamine oxidase: O0S08_36455.
  Glycine <=> L-Allothreonine. L-Allothreonine <=> Glycine + Acetaldehyde (R06171, EC 4.1.2.48). Catalysed by threonine aldolase: O0S08_49000.
  L-Threonine => 2-Oxobutanoate. L-Threonine <=> 2-Oxobutanoate + Ammonia (R00996, EC 4.3.1.19). Catalysed by L-serine/L-threonine ammonia-lyase: O0S08_13295.
  L-Serine => L-Cysteine. L-Serine + Hydrogen sulfide <=> L-Cysteine + H2O (R00891, EC 4.2.1.22). Catalysed by cystathionine beta-synthase: O0S08_21505.
  L-Serine => Phosphatidylserine. CDP-diacylglycerol + L-Serine <=> CMP + Phosphatidylserine (R01800, EC 2.7.8.8). Catalysed by CDP-diacylglycerol---serine O-phosphatidyltransferase: pssA (O0S08_27270).
  L-Serine => L-Tryptophan. L-Serine + Indoleglycerol phosphate <=> L-Tryptophan + D-Glyceraldehyde 3-phosphate + H2O (R02722, EC 4.2.1.20). Catalysed by tryptophan synthase alpha chain: trpA (O0S08_23750); tryptophan synthase beta chain: trpB (O0S08_23755); tryptophan synthase beta chain: O0S08_25620.
  2-Phospho-D-glycerate <=> 3-Phospho-D-glycerate (R01518, EC 5.4.2.12). Catalysed by 2,3-bisphosphoglycerate-independent phosphoglycerate mutase: gpmI (O0S08_08970).

## Compounds on the reference map, across all species
CO2; Ammonia; Pyruvate; Glycine; Glyoxylate; L-Aspartate; L-Serine; L-Tryptophan; L-Cysteine; Tetrahydrofolate; 2-Oxobutanoate; Choline; 5,10-Methylenetetrahydrofolate; Hydroxypyruvate; L-Threonine; 3-Phospho-D-glycerate; Sarcosine; D-Glycerate; L-Homoserine; Creatine; 5-Aminolevulinate; L-Aspartate 4-semialdehyde; Methylglyoxal; Betaine aldehyde; Guanidinoacetate; 2-Phospho-D-glycerate; Betaine; D-Serine; 1,3-Diaminopropane; O-Phospho-L-serine; N,N-Dimethylglycine; O-Phospho-L-homoserine; [Protein]-S8-aminomethyldihydrolipoyllysine; Aminoacetone; Lipoylprotein; L-Cystathionine; Phosphatidylserine; Dihydrolipoylprotein; 4-Phospho-L-aspartate; (R)-1-Aminopropan-2-ol; 3-Phosphonooxypyruvate; L-2,4-Diaminobutanoate; L-2-Amino-3-oxobutanoic acid; L-Allothreonine; Ectoine; N(gamma)-Acetyldiaminobutyrate; 5-Hydroxyectoine; N(alpha)-Acetyl-L-2,4-diaminobutyrate

This pathway is Glycine, serine and threonine metabolism - Nannocystis punicea.
KEGG pathway nann00260
Class: Metabolism > Amino acid metabolism

Serine is derived from 3-phospho-D-glycerate, an intermediate of glycolysis, and glycine is derived from serine. Threonine is an essential amino acid, which animals cannot synthesize. In bacteria and plants, threonine is derived from aspartate.

## Modules complete in this genome
  Cysteine biosynthesis, homocysteine + serine => cysteine (M00338)
  Glycine cleavage system (M00621)

## Related pathways
  Glycolysis / Gluconeogenesis; Citrate cycle (TCA cycle); Purine metabolism; Alanine, aspartate and glutamate metabolism; Cysteine and methionine metabolism; Valine, leucine and isoleucine biosynthesis; Lysine biosynthesis; Arginine and proline metabolism; Cyanoamino acid metabolism; D-Amino acid metabolism; Glycerophospholipid metabolism; Sphingolipid metabolism; Pyruvate metabolism; Glyoxylate and dicarboxylate metabolism; Propanoate metabolism; Methane metabolism; Porphyrin metabolism; Sulfur metabolism
